Amino acid biosynthesis

Organism: Pinus taeda
Source: Plant Reactome R-PTA-5655122; GO: amino acid biosynthetic process (GO:0008652)

Inferred computationally, by protein orthology, from the curated rice pathway; names of forms and residue numbers follow that pathway's proteins.

Part of: Amino acid metabolism
Contains the pathways:
- Alanine biosynthesis III
- Beta-alanine biosynthesis I
- Beta-alanine biosynthesis II
- Beta-alanine biosynthesis III
- Beta-alanine betaine biosynthesis
- Arginine biosynthesis
- Arginine biosynthesis II (acetyl cycle)
- Arginine degradation
- Asparagine biosynthesis
- Aspartate biosynthesis I
- Canavanine biosynthesis
- Citrulline biosynthesis
- Cysteine biosynthesis I
- Glutamate biosynthesis I
- Glutamate biosynthesis IV
- Glutamate biosynthesis V
- Glutamine biosynthesis I
- Glycine biosynthesis I
- Histidine biosynthesis I
- Homocysteine biosynthesis
- Homoserine biosynthesis
- Isoleucine biosynthesis from threonine
- Leucine biosynthesis
- Lysine biosynthesis I
- Lysine biosynthesis II
- Lysine biosynthesis VI
- Methionine biosynthesis II
- Ornithine biosynthesis
- Phenylalanine biosynthesis I
- Tryptophan biosynthesis
- Proline biosynthesis I
- Proline biosynthesis V (from arginine)
- Threonine biosynthesis from homoserine
- Valine biosynthesis
- Chorismate biosynthesis

Genes (sub-pathways included) (255): PITA_000000886-RA, PITA_000001119-RA, PITA_000001674-RA, PITA_000002750-RA, PITA_000002968-RA, PITA_000003034-RA, PITA_000003179-RA, PITA_000003292-RA, PITA_000003298-RA, PITA_000003299-RA, PITA_000003641-RA, PITA_000003759-RA, PITA_000003782-RA, PITA_000003787-RA, PITA_000004088-RA, PITA_000004308-RA, PITA_000004638-RA, PITA_000004761-RA, PITA_000004853-RA, PITA_000005200-RA, PITA_000005314-RA, PITA_000005554-RA, PITA_000005776-RA, PITA_000005919-RA, PITA_000007830-RA, PITA_000007916-RA, PITA_000008340-RA, PITA_000008345-RA, PITA_000008414-RA, PITA_000008416-RA, PITA_000008418-RA, PITA_000009025-RA, PITA_000009028-RA, PITA_000009067-RA, PITA_000009068-RA, PITA_000009128-RA, PITA_000009129-RA, PITA_000009787-RA, PITA_000010352-RA, PITA_000011500-RA, PITA_000011965-RA, PITA_000012856-RA, PITA_000013086-RA, PITA_000013201-RA, PITA_000013330-RA, PITA_000013525-RA, PITA_000013737-RA, PITA_000013764-RA, PITA_000013765-RA, PITA_000013792-RA, PITA_000013953-RA, PITA_000014062-RA, PITA_000014777-RA, PITA_000015023-RA, PITA_000015093-RA, PITA_000015427-RA, PITA_000015672-RA, PITA_000016386-RA, PITA_000016474-RA, PITA_000017363-RA, PITA_000017387-RA, PITA_000017681-RA, PITA_000017720-RA, PITA_000017722-RA, PITA_000017731-RA, PITA_000017767-RA, PITA_000017804-RA, PITA_000017812-RA, PITA_000017955-RA, PITA_000018069-RA, PITA_000018210-RA, PITA_000018331-RA, PITA_000018482-RA, PITA_000018590-RA, PITA_000019511-RA, PITA_000019574-RA, PITA_000019712-RA, PITA_000019789-RA, PITA_000019790-RA, PITA_000019953-RA, PITA_000019954-RA, PITA_000020381-RA, PITA_000020386-RA, PITA_000020415-RA, PITA_000020417-RA, PITA_000020461-RA, PITA_000021292-RA, PITA_000021992-RA, PITA_000022020-RA, PITA_000022751-RA, PITA_000022940-RA, PITA_000023290-RA, PITA_000023533-RA, PITA_000023660-RA, PITA_000024916-RA, PITA_000025563-RA, PITA_000025726-RA, PITA_000025916-RA, PITA_000026332-RA, PITA_000026360-RA, PITA_000026419-RA, PITA_000026517-RA, PITA_000026519-RA, PITA_000027950-RA, PITA_000028190-RA, PITA_000028706-RA, PITA_000028737-RA, PITA_000029245-RA, PITA_000029306-RA, PITA_000029684-RA, PITA_000030258-RA, PITA_000030870-RA, PITA_000030871-RA, PITA_000033228-RA, PITA_000033229-RA, PITA_000033332-RA, PITA_000034896-RA, PITA_000035161-RA, PITA_000035227-RA, PITA_000035276-RA, PITA_000035474-RA, PITA_000036913-RA, PITA_000036937-RA, PITA_000037048-RA, PITA_000037049-RA, PITA_000037050-RA, PITA_000037051-RA, PITA_000037147-RA, PITA_000038829-RA, PITA_000039007-RA, PITA_000039053-RA, PITA_000039398-RA, PITA_000039728-RA, PITA_000039769-RA, PITA_000041261-RA, PITA_000041352-RA, PITA_000041435-RA, PITA_000041511-RA, PITA_000041975-RA, PITA_000042597-RA, PITA_000044252-RA, PITA_000044253-RA, PITA_000044936-RA, PITA_000044982-RA, PITA_000045591-RA, PITA_000045672-RA, PITA_000046592-RA, PITA_000046713-RA, PITA_000046750-RA, PITA_000047435-RA, PITA_000047466-RA, PITA_000047841-RA, PITA_000047846-RA, PITA_000047942-RA, PITA_000048690-RA, PITA_000048869-RA, PITA_000048905-RA, PITA_000049474-RA, PITA_000052158-RA, PITA_000052194-RA, PITA_000053449-RA, PITA_000053499-RA, PITA_000053943-RA, PITA_000055108-RA, PITA_000055309-RA, PITA_000055310-RA, PITA_000055785-RA, PITA_000056027-RA, PITA_000056110-RA, PITA_000056763-RA, PITA_000057580-RA, PITA_000057848-RA, PITA_000058741-RA, PITA_000058882-RA, PITA_000059163-RA, PITA_000059574-RA, PITA_000059599-RA, PITA_000059654-RA, PITA_000059717-RA, PITA_000060688-RA, PITA_000060911-RA, PITA_000061005-RA, PITA_000061169-RA, PITA_000061684-RA, PITA_000061899-RA, PITA_000062554-RA, PITA_000062635-RA, PITA_000062691-RA, PITA_000063797-RA, PITA_000063923-RA, PITA_000064454-RA, PITA_000064865-RA, PITA_000065339-RA, PITA_000065922-RA, PITA_000066967-RA, PITA_000067230-RA, PITA_000067825-RA, PITA_000068204-RA, PITA_000068288-RA, PITA_000068335-RA, PITA_000068766-RA, PITA_000069529-RA, PITA_000069612-RA, PITA_000070094-RA, PITA_000070588-RA, PITA_000071027-RA, PITA_000071365-RA, PITA_000073085-RA, PITA_000073451-RA, PITA_000074019-RA, PITA_000074505-RA, PITA_000075568-RA, PITA_000076086-RA, PITA_000076778-RA, PITA_000077007-RA, PITA_000077657-RA, PITA_000078354-RA, PITA_000078677-RA, PITA_000079340-RA, PITA_000079454-RA, PITA_000079946-RA, PITA_000081078-RA, PITA_000081095-RA, PITA_000081237-RA, PITA_000081935-RA, PITA_000083159-RA, PITA_000084286-RA, PITA_000084566-RA, PITA_000085661-RA, PITA_000085869-RA, PITA_000087644-RA, PITA_000087686-RA, PITA_000088378-RA, PITA_000088963-RA, PITA_000089118-RA, PITA_000089483-RA, PITA_000090613-RA, PITA_000091629-RA, PITA_000091913-RA, PITA_000091967-RA, PITA_000092813-RA, PITA_000092964-RA, PITA_000093007-RA, PITA_000093336-RA, PITA_000093447-RA, PITA_000093791-RA, PITA_000093818-RA, PITA_000095051-RA, PITA_000095304-RA, PITA_000095331-RA, PITA_000095346-RA, PITA_000095542-RA, PITA_000095587-RA, PITA_000095986-RA, PITA_000096218-RA